Nitrogen metabolism in Paraburkholderia fungorum
Subsystem of Paraburkholderia_fungorum_MAG_01_testmultiplegenomes (TheMEMOLab/SalmonMicrobialGenomeAtlas_SMGA), a genome-scale metabolic model of Paraburkholderia fungorum. It holds 3 reactions and 1 gene.

1. carbamate hydro-lyase (CBMTHL2)
   Carbamate + 2 proton <=> Carbon dioxide + Ammonium  (cytosol)

2. nitric oxide dioxygenase (NODOx), EC 1.14.12.17
   Nicotinamide adenine dinucleotide - reduced + 2 Nitric oxide + 2 O2 => proton + Nicotinamide adenine dinucleotide + 2 Nitrate  (cytosol)
   Genes: Paraburkholderia_fungorum_MAG_01__testmultiplegenomes.RAST.CDS.1998

3. nitric oxide dioxygenase (NODOy), EC 1.14.12.17
   Nicotinamide adenine dinucleotide phosphate - reduced + 2 Nitric oxide + 2 O2 => proton + Nicotinamide adenine dinucleotide phosphate + 2 Nitrate  (cytosol)
   Genes: Paraburkholderia_fungorum_MAG_01__testmultiplegenomes.RAST.CDS.1998